Lipid metabolism > fatty acid biosynthesis > fatty acid desaturation > electron supply
Punica granatum, MapMan bin assignment (PLAZA 5.0)

Identifier: 5.1.7.1
Parent bin: Lipid metabolism > fatty acid biosynthesis > fatty acid desaturation
Child terms with annotated genes: Lipid metabolism > fatty acid biosynthesis > fatty acid desaturation > electron supply > NADH:cytochrome-b5 reductase (CBR1) (3); Lipid metabolism > fatty acid biosynthesis > fatty acid desaturation > electron supply > cytochrome electron shuttle hemoprotein (Cyt-b5) (7)

Lipid metabolism > fatty acid biosynthesis > fatty acid desaturation > electron supply > NADH:cytochrome-b5 reductase (CBR1) (3):
PGR102G3364, PGR142G1426, PGR142G2734

Lipid metabolism > fatty acid biosynthesis > fatty acid desaturation > electron supply > cytochrome electron shuttle hemoprotein (Cyt-b5) (7):
- PGR042G2120
- PGR042G2166
- PGR044G2515
- PGR083G1625
- PGR083G2500
- PGR102G1858
- PGR142G4162
